Organism: Ananas comosus
Source: MapMan bin assignment (PLAZA 5.0)

Subgroup 1 (106):
- Aco000514
- Aco000590
- Aco000847
- Aco001045
- Aco004416
- Aco005761
- Aco006187
- Aco006386
- Aco009478
- Aco009598
- Aco009749
- Aco009947
- Aco009968
- Aco010274
- Aco010976
- Aco011242
- Aco012607
- Aco012841
- Aco012950
- Aco013173
- Aco013198
- Aco013389
- Aco013437
- Aco013641
- Aco013937
- Aco014104
- Aco014419
- Aco015454
- Aco016293
- Aco016294
- Aco016520
- Aco016984
- Aco017875
- Aco017900
- Aco018658
- Aco019526
- Aco020874
- Aco021231
- Aco023942
- Aco025308
- Aco025712
- Aco026820
- Aco027180
- Aco029165
- Aco030108
- Aco030627
- Aco030850
- Aco031816
- LOC109703580 (transcription factor MYB36-like)
- LOC109703729 (transcription factor MYB6-like)
- LOC109706502 (transcription factor MYB34-like)
- LOC109706575 (transcription repressor MYB6-like)
- LOC109706592 (myb-related protein 308-like)
- LOC109706694 (transcription factor MYB36-like)
- LOC109707275 (transcription factor MYB57-like)
- LOC109708204 (transcription factor MYB52-like)
- LOC109708394 (transcription factor MYB86-like)
- LOC109708619 (transcription factor MYB44-like)
- LOC109708800 (myb-related protein 330-like)
- LOC109708828 (myb-related protein 306-like)
- LOC109709211 (transcription factor MYB108-like)
- LOC109710850 (myb-related protein 305-like)
- LOC109711377 (protein ODORANT1-like)
- LOC109711406 (myb-related protein Zm38-like)
- LOC109712489 (protein ODORANT1-like)
- LOC109713743 (myb-related protein Myb4-like)
- LOC109713839 (transcription factor RAX2-like)
- LOC109714051 (transcription factor LAF1-like)
- LOC109714461 (myb-related protein P)
- LOC109714462 (myb-related protein 330-like)
- LOC109714885 (myb-related protein Myb4-like)
- LOC109714912 (myb-related protein Zm1-like)
- LOC109715073 (myb-related protein Zm38-like)
- LOC109715569 (transcription factor MYB26-like)
- LOC109716141 (uncharacterized LOC109716141)
- LOC109716261 (transcription factor MYB115-like)
- LOC109717625 (myb-related protein 305)
- LOC109718072 (transcription factor MYB46-like)
- LOC109718915 (myb-related protein MYBAS2-like)
- LOC109719209 (myb-related protein 306-like)
- LOC109719716 (myb-related protein 3R-1-like)
- LOC109719995 (transcription factor MYB36-like)
- LOC109720080 (myb-related protein MYBAS1-like)
- LOC109720287 (transcription factor MYB44-like)
- LOC109721215 (transcription factor MYB32-like)
- LOC109722005 (transcription factor RAX1-like)
- LOC109722735 (myb-related protein 308-like)
- LOC109723283 (transcriptional activator Myb-like)
- LOC109723363 (transcription factor MYB44-like)
- LOC109723797 (myb-related protein P-like)
- LOC109723817 (transcription repressor MYB6)
- LOC109723830 (myb-related protein 306-like)
- LOC109723847 (transcription factor MYB108-like)
- LOC109724819 (uncharacterized LOC109724819)
- LOC109725420 (myb-related protein 306-like)
- LOC109725533 (myb-related protein Myb4-like)
- LOC109725546 (transcription factor MYB82-like)
- LOC109725589 (transcription repressor MYB5-like)
- LOC109725762 (myb-related protein Myb4-like)
- LOC109725870 (myb-related protein Zm38-like)
- LOC109725945 (transcription factor MYB36-like)
- LOC109726220 (myb-related protein 308-like)
- LOC109727753 (transcription factor GAMYB-like)
- LOC109728039 (transcription factor MYB25-like)
- LOC109728929 (myb-related protein Zm38-like)
- LOC109728934 (protein ODORANT1-like)

Subgroup 2 (32):
Aco005371, Aco006193, Aco008988, Aco010709, Aco012769, Aco013213, Aco013653, Aco015639, Aco016401, Aco020777, Aco029944, Aco031080, LOC109703522, LOC109703710, LOC109707053, LOC109708794, LOC109709554, LOC109709880, LOC109710784, LOC109713739, LOC109714814, LOC109714921, LOC109716765, LOC109716962, LOC109716977,
LOC109717582, LOC109719492, LOC109722859, LOC109726508, LOC109727943, LOC109728654, LOC109728718

Subgroup 3 (33):
Aco000309 Aco001094 Aco001685 Aco004924 Aco004939 Aco006616 Aco007475 Aco008558 Aco010145 Aco012913 Aco013405 Aco014587 Aco017021 Aco017080 Aco017082 Aco018877 Aco019267 Aco031310 LOC109705359 LOC109707278 LOC109707506 LOC109707663 LOC109711799 LOC109712218 LOC109713407
LOC109716348 LOC109719246 LOC109724649 LOC109724651 LOC109725032 LOC109727696 LOC109727919 LOC109728781

Subgroup 4 (12):
- Aco017509
- Aco028655
- Aco013238
- Aco001524
- LOC109707582 (protein CCA1-like)
- Aco029094
- Aco028506
- Aco028654
- Aco009204
- LOC109728581 (protein LHY-like)
- LOC109714145 (protein LHY-like)
- Aco023196

MapMan bin: RNA biosynthesis > transcriptional regulation > MYB  transcription factor superfamily
Identifier: 15.5.2
Parent bin: RNA biosynthesis > transcriptional regulation
Child terms with annotated genes: RNA biosynthesis > transcriptional regulation > MYB  transcription factor superfamily > transcription factor (MYB) (106); RNA biosynthesis > transcriptional regulation > MYB  transcription factor superfamily > transcription factor (MYB-related) (32); RNA biosynthesis > transcriptional regulation > MYB  transcription factor superfamily > transcription factor (GARP) (33); RNA biosynthesis > transcriptional regulation > MYB  transcription factor superfamily > transcription factor (REVEILLE) (12)
